Pathway: Chloroalkane and chloroalkene degradation - Simiduia agarivorans
KEGG pathway saga00625
Organism: Simiduia agarivorans (Prokaryotes > Bacteria > other Gammaproteobacteria > Simiduia)
Projected from a reference pathway through KEGG orthologs, so not all of it need apply to this organism.
Class: Metabolism > Xenobiotics biodegradation and metabolism

[Reactions]
  Chloroacetaldehyde => Chloroacetic acid. Chloroacetaldehyde + NAD+ + H2O <=> Chloroacetic acid + NADH + H+ (R05286, EC 1.2.1.3). Catalysed by aldehyde dehydrogenase (NAD+): M5M_06530, M5M_16915.
  trans-3-Chloro-2-propene-1-ol => trans-3-Chloroallyl aldehyde. trans-3-Chloro-2-propene-1-ol + NAD+ <=> trans-3-Chloroallyl aldehyde + NADH + H+ (R05233, EC 1.1.1.1). Catalysed by S-(hydroxymethyl)glutathione dehydrogenase / alcohol dehydrogenase: M5M_04025.
  trans-3-Chloroallyl aldehyde => trans-3-Chloroacrylic acid. trans-3-Chloroallyl aldehyde + H2O <=> trans-3-Chloroacrylic acid + 2 H+ (R05237, EC 1.2.1.3). Catalysed by aldehyde dehydrogenase (NAD+): M5M_06530, M5M_16915.
  cis-3-Chloro-2-propene-1-ol => cis-3-Chloroallyl aldehyde. cis-3-Chloro-2-propene-1-ol + NAD+ <=> cis-3-Chloroallyl aldehyde + NADH + H+ (R05234, EC 1.1.1.1). Catalysed by S-(hydroxymethyl)glutathione dehydrogenase / alcohol dehydrogenase: M5M_04025.
  cis-3-Chloroallyl aldehyde => cis-3-Chloroacrylic acid. cis-3-Chloroallyl aldehyde + H2O <=> cis-3-Chloroacrylic acid + 2 H+ (R05238, EC 1.2.1.3). Catalysed by aldehyde dehydrogenase (NAD+): M5M_06530, M5M_16915.
